Organism: Macaca mulatta

Ligands in cell-cell communication lists:
1. HP: listed by ConnectomeDB2025; inferred from the human pair; PMID 7706301
2. PTPRC: listed by ConnectomeDB2025; inferred from the human pair; PMID 12115612
3. ST6GAL1: listed by ConnectomeDB2025; inferred from the human pair; PMID 1717156

Receptor: CD22